Anthocyanin biosynthesis (delphinidin 3-O-glucoside)

Organism: Zoysia japonica
Source: Plant Reactome R-ZJA-1119514; GO: anthocyanin-containing compound metabolic process (GO:0046283)

Inferred computationally, by protein orthology, from the curated rice pathway; names of forms and residue numbers follow that pathway's proteins.

Part of: Secondary metabolism

Steps:

Step 1. leucodelphinidin+O2+alpha-ketoglutarate->delphinidin+H2O+CO2+succinate
Reaction: leucodelphinidin + O2 + 2OG => delphinidin + H2O + CO2 + SUCCA
Location: cytosol
Catalysed by: Zjn_sc00155.1.g00080.1.sm.mk, dioxygenase activity
Where:
  leucodelphinidin = flavan-3,3',4,4',5,5',7-heptol
  2OG = 2-oxoglutarate(2-)
  SUCCA = succinate(2-)

Members (1): Zjn_sc00155.1.g00080.1.sm.mk